Lipid IV(A) biosynthesis in Pseudoalteromonas peptidolytica F12-50-A1

Class: Glycolipid biosynthesis. Proteins placed by automatic annotation (unreviewed entries).

Sub-pathway: lipid IV(A) from (3R)-3-hydroxytetradecanoyl-[acyl-carrier-protein] and UDP-N-acetyl-alpha-D-glucosamine
Step 1 of 6: acyl-[acyl-carrier-protein]--UDP-N-acetylglucosamine O-acyltransferase (EC 2.3.1.129). Genes: lpxA (PPEP_a0865, A0A8I0MU23)
  a (3R)-hydroxyacyl-[ACP] + UDP-N-acetyl-alpha-D-glucosamine = a UDP-3-O-[(3R)-3-hydroxyacyl]-N-acetyl-alpha-D-glucosamine + holo-[ACP] [RHEA:67812]
Step 2 of 6: UDP-3-O-acyl-N-acetylglucosamine deacetylase (EC 3.5.1.108). Genes: lpxC (PPEP_a1670, A0A8I0MXF0)
  a UDP-3-O-[(3R)-3-hydroxyacyl]-N-acetyl-alpha-D-glucosamine + H2O = a UDP-3-O-[(3R)-3-hydroxyacyl]-alpha-D-glucosamine + acetate [RHEA:67816]
Step 4 of 6: UDP-2,3-diacylglucosamine diphosphatase (EC 3.6.1.54). Genes: lpxH (PPEP_a0799, A0A8I0MTZ0)
  UDP-2-N,3-O-bis[(3R)-3-hydroxytetradecanoyl]-alpha-D-glucosamine + H2O = 2-N,3-O-bis[(3R)-3-hydroxytetradecanoyl]-alpha-D-glucosaminyl 1-phosphate + UMP + 2 H(+) [RHEA:25213]
Step 6 of 6: tetraacyldisaccharide 4'-kinase (EC 2.7.1.130). Genes: lpxK (PPEP_a1347, A0A8I0MVQ5)
  a lipid A disaccharide + ATP = a lipid IVA + ADP + H(+) [RHEA:67840]
